Cytoskeleton organisation > microtubular network > microtubule Tubulin heterodimer formation > Augmin gamma-Tubulin Ring Complex recruiting complex > component AUG4
Carica papaya, MapMan bin assignment (PLAZA 5.0)

Identifier: 20.1.2.2.4
Parent bin: Cytoskeleton organisation > microtubular network > microtubule Tubulin heterodimer formation > Augmin gamma-Tubulin Ring Complex recruiting complex

Genes assigned to this bin (1):
- Cpa.g.sc12.303
